Fatty acid biosynthesis - Herbiconiux salviae
KEGG pathway hea00061
Organism: Herbiconiux salviae (Prokaryotes > Bacteria > Actinomycetota > Herbiconiux)
Genes are placed on KEGG's reference pathway by orthology. The organism may not use every step.
Class: Metabolism > Lipid metabolism

Fatty acid biosynthesis, initiation (module M00082, partly present)
Step 1: Acetyl-CoA <=> Malonyl-CoA. ATP + Acetyl-CoA + HCO3- <=> ADP + Orthophosphate + Malonyl-CoA (R00742, EC 6.4.1.2). Catalysed by acetyl-CoA/propionyl-CoA/long-chain acyl-CoA carboxylase, biotin carboxylase, biotin carboxyl carrier protein: HL652_13060.
Step 2: Malonyl-CoA => Malonyl-[acyl-carrier protein]. Malonyl-CoA + Acyl-carrier protein <=> CoA + Malonyl-[acyl-carrier protein] (R01626, EC 2.3.1.39). Catalysed by [acyl-carrier-protein] S-malonyltransferase: HL652_08625.
Step 3: From the substrate of step 1: Acetyl-CoA => Acetyl-[acyl-carrier protein]. Reaction R01624. No gene is listed for this step.
Step 4: Acetyl-[acyl-carrier protein] + Malonyl-[acyl-carrier protein] => Acetoacetyl-[acp]. Acetyl-[acyl-carrier protein] + Malonyl-[acyl-carrier protein] <=> Acetoacetyl-[acp] + CO2 + Acyl-carrier protein (R04355, EC 2.3.1.179). Catalysed by 3-oxoacyl-[acyl-carrier-protein] synthase II: HL652_08640.
* Alternative to steps 3-4: Acetyl-CoA + Malonyl-[acyl-carrier protein] => Acetoacetyl-[acp]. Acetyl-CoA + Malonyl-[acyl-carrier protein] <=> Acetoacetyl-[acp] + CoA + CO2 (R10707, EC 2.3.1.180). Catalysed by 3-oxoacyl-[acyl-carrier-protein] synthase III: HL652_08630.

Further reactions
* Acetoacetyl-[acp] <=> (3R)-3-Hydroxybutanoyl-[acyl-carrier protein]. (3R)-3-Hydroxybutanoyl-[acyl-carrier protein] + NADP+ <=> Acetoacetyl-[acp] + NADPH + H+ (R04533, EC 1.1.1.100). Catalysed by 3-oxoacyl-[acyl-carrier protein] reductase: HL652_00920, HL652_03045, HL652_16380, HL652_17040, HL652_17150, fabG (HL652_21210), HL652_21335.
* But-2-enoyl-[acyl-carrier protein] <=> Butyryl-[acp]. Butyryl-[acp] + NADP+ <=> But-2-enoyl-[acyl-carrier protein] + NADPH + H+ (R04430, EC 1.3.1.104). Catalysed by enoyl-[acyl-carrier protein] reductase III: HL652_11045.
* Butyryl-[acp] + Malonyl-[acyl-carrier protein] => 3-Oxohexanoyl-[acp]. Butyryl-[acp] + Malonyl-[acyl-carrier protein] <=> 3-Oxohexanoyl-[acp] + CO2 + Acyl-carrier protein (R04952, EC 2.3.1.179). Catalysed by 3-oxoacyl-[acyl-carrier-protein] synthase II: HL652_08640.
* 3-Oxohexanoyl-[acp] <=> (3R)-3-Hydroxyhexanoyl-[acyl-carrier protein]. (3R)-3-Hydroxyhexanoyl-[acyl-carrier protein] + NADP+ <=> 3-Oxohexanoyl-[acp] + NADPH + H+ (R04953, EC 1.1.1.100). Catalysed by 3-oxoacyl-[acyl-carrier protein] reductase: HL652_00920, HL652_03045, HL652_16380, HL652_17040, HL652_17150, fabG, HL652_21335.
* trans-Hex-2-enoyl-[acp] <=> Hexanoyl-[acp]. Hexanoyl-[acp] + NADP+ <=> trans-Hex-2-enoyl-[acp] + NADPH + H+ (R04956, EC 1.3.1.104). Catalysed by enoyl-[acyl-carrier protein] reductase III: HL652_11045.
* Hexanoyl-[acp] + Malonyl-[acyl-carrier protein] => 3-Oxooctanoyl-[acp]. Hexanoyl-[acp] + Malonyl-[acyl-carrier protein] <=> 3-Oxooctanoyl-[acp] + CO2 + Acyl-carrier protein (R04957, EC 2.3.1.179). Catalysed by 3-oxoacyl-[acyl-carrier-protein] synthase II: HL652_08640.
* 3-Oxooctanoyl-[acp] <=> (3R)-3-Hydroxyoctanoyl-[acyl-carrier protein]. (3R)-3-Hydroxyoctanoyl-[acyl-carrier protein] + NADP+ <=> 3-Oxooctanoyl-[acp] + NADPH + H+ (R04536, EC 1.1.1.100). Catalysed by 3-oxoacyl-[acyl-carrier protein] reductase: HL652_00920, HL652_03045, HL652_16380, HL652_17040, HL652_17150, fabG, HL652_21335.
* trans-Oct-2-enoyl-[acp] <=> Octanoyl-[acp]. Octanoyl-[acp] + NADP+ <=> trans-Oct-2-enoyl-[acp] + NADPH + H+ (R04959, EC 1.3.1.104). Catalysed by enoyl-[acyl-carrier protein] reductase III: HL652_11045.
* Octanoyl-[acp] + Malonyl-[acyl-carrier protein] => 3-Oxodecanoyl-[acp]. Octanoyl-[acp] + Malonyl-[acyl-carrier protein] <=> 3-Oxodecanoyl-[acp] + CO2 + Acyl-carrier protein (R04960, EC 2.3.1.179). Catalysed by 3-oxoacyl-[acyl-carrier-protein] synthase II: HL652_08640.
* 3-Oxodecanoyl-[acp] <=> (3R)-3-Hydroxydecanoyl-[acyl-carrier protein]. (3R)-3-Hydroxydecanoyl-[acyl-carrier protein] + NADP+ <=> 3-Oxodecanoyl-[acp] + NADPH (R04534, EC 1.1.1.100). Catalysed by 3-oxoacyl-[acyl-carrier protein] reductase: HL652_00920, HL652_03045, HL652_16380, HL652_17040, HL652_17150, fabG, HL652_21335.
* trans-Dec-2-enoyl-[acp] <=> Decanoyl-[acp]. Decanoyl-[acp] + NADP+ <=> trans-Dec-2-enoyl-[acp] + NADPH + H+ (R04962, EC 1.3.1.104). Catalysed by enoyl-[acyl-carrier protein] reductase III: HL652_11045.
* Decanoyl-[acp] + Malonyl-[acyl-carrier protein] => 3-Oxododecanoyl-[acp]. Decanoyl-[acp] + Malonyl-[acyl-carrier protein] <=> 3-Oxododecanoyl-[acp] + CO2 + Acyl-carrier protein (R04963, EC 2.3.1.179). Catalysed by 3-oxoacyl-[acyl-carrier-protein] synthase II: HL652_08640.
* 3-Oxododecanoyl-[acp] <=> (3R)-3-Hydroxydodecanoyl-[acyl-carrier protein]. (3R)-3-Hydroxydodecanoyl-[acyl-carrier protein] + NADP+ <=> 3-Oxododecanoyl-[acp] + NADPH + H+ (R04964, EC 1.1.1.100). Catalysed by 3-oxoacyl-[acyl-carrier protein] reductase: HL652_00920, HL652_03045, HL652_16380, HL652_17040, HL652_17150, fabG, HL652_21335.
* trans-Dodec-2-enoyl-[acp] <=> Dodecanoyl-[acyl-carrier protein]. Dodecanoyl-[acyl-carrier protein] + NADP+ <=> trans-Dodec-2-enoyl-[acp] + NADPH + H+ (R04725, EC 1.3.1.104). Catalysed by enoyl-[acyl-carrier protein] reductase III: HL652_11045.
* Dodecanoyl-[acyl-carrier protein] + Malonyl-[acyl-carrier protein] => 3-Oxotetradecanoyl-[acp]. Dodecanoyl-[acyl-carrier protein] + Malonyl-[acyl-carrier protein] <=> 3-Oxotetradecanoyl-[acp] + CO2 + Acyl-carrier protein (R04726, EC 2.3.1.179). Catalysed by 3-oxoacyl-[acyl-carrier-protein] synthase II: HL652_08640.
* 3-Oxotetradecanoyl-[acp] <=> (3R)-3-Hydroxytetradecanoyl-[acyl-carrier protein]. (3R)-3-Hydroxytetradecanoyl-[acyl-carrier protein] + NADP+ <=> 3-Oxotetradecanoyl-[acp] + NADPH + H+ (R04566, EC 1.1.1.100). Catalysed by 3-oxoacyl-[acyl-carrier protein] reductase: HL652_00920, HL652_03045, HL652_16380, HL652_17040, HL652_17150, fabG, HL652_21335.
* trans-Tetradec-2-enoyl-[acp] <=> Tetradecanoyl-[acp]. Tetradecanoyl-[acp] + NADP+ <=> trans-Tetradec-2-enoyl-[acp] + NADPH + H+ (R04967, EC 1.3.1.104). Catalysed by enoyl-[acyl-carrier protein] reductase III: HL652_11045.
* Tetradecanoyl-[acp] + Malonyl-[acyl-carrier protein] => 3-Oxohexadecanoyl-[acp]. Tetradecanoyl-[acp] + Malonyl-[acyl-carrier protein] <=> 3-Oxohexadecanoyl-[acp] + CO2 + Acyl-carrier protein (R04968, EC 2.3.1.179). Catalysed by 3-oxoacyl-[acyl-carrier-protein] synthase II: HL652_08640.
* 3-Oxohexadecanoyl-[acp] <=> (3R)-3-Hydroxypalmitoyl-[acyl-carrier protein]. (3R)-3-Hydroxypalmitoyl-[acyl-carrier protein] + NADP+ <=> 3-Oxohexadecanoyl-[acp] + NADPH + H+ (R04543, EC 1.1.1.100). Catalysed by 3-oxoacyl-[acyl-carrier protein] reductase: HL652_00920, HL652_03045, HL652_16380, HL652_17040, HL652_17150, fabG, HL652_21335.
* trans-Hexadec-2-enoyl-[acp] <=> Hexadecanoyl-[acp]. Hexadecanoyl-[acp] + NADP+ <=> trans-Hexadec-2-enoyl-[acp] + NADPH + H+ (R04970, EC 1.3.1.104). Catalysed by enoyl-[acyl-carrier protein] reductase III: HL652_11045.
* Hexadecanoic acid => Palmitoyl-CoA. ATP + Hexadecanoic acid + CoA <=> AMP + Palmitoyl-CoA + Diphosphate (R01280, EC 6.2.1.3). Catalysed by long-chain-fatty-acid---CoA ligase: HL652_03170, HL652_06525.
* Acyl-[acyl-carrier protein] + Malonyl-[acyl-carrier protein] => 3-Oxoacyl-[acyl-carrier protein]. Acyl-[acyl-carrier protein] + Malonyl-[acyl-carrier protein] <=> 3-Oxoacyl-[acyl-carrier protein] + CO2 + Acyl-carrier protein (R02768, EC 2.3.1.179). Catalysed by 3-oxoacyl-[acyl-carrier-protein] synthase II: HL652_08640.
* 3-Oxoacyl-[acyl-carrier protein] <=> (3R)-3-Hydroxyacyl-[acyl-carrier protein]. (3R)-3-Hydroxyacyl-[acyl-carrier protein] + NADP+ <=> 3-Oxoacyl-[acyl-carrier protein] + NADPH + H+ (R02767, EC 1.1.1.100). Catalysed by 3-oxoacyl-[acyl-carrier protein] reductase: HL652_00920, HL652_03045, HL652_16380, HL652_17040, HL652_17150, fabG, HL652_21335.
* trans-2,3-Dehydroacyl-[acyl-carrier protein] <=> Acyl-[acyl-carrier protein]. Acyl-[acyl-carrier protein] + NADP+ <=> trans-2,3-Dehydroacyl-[acyl-carrier protein] + NADPH + H+ (R01404, EC 1.3.1.104). Catalysed by enoyl-[acyl-carrier protein] reductase III: HL652_11045.
* Hexadecanoyl-[acp] + Malonyl-[acyl-carrier protein] => 3-Oxostearoyl-[acp]. Hexadecanoyl-[acp] + Malonyl-[acyl-carrier protein] <=> 3-Oxostearoyl-[acp] + Acyl-carrier protein + CO2 (R07762, EC 2.3.1.179). Catalysed by 3-oxoacyl-[acyl-carrier-protein] synthase II: HL652_08640.
* 3-Oxostearoyl-[acp] <=> (3R)-3-Hydroxyoctadecanoyl-[acyl-carrier protein]. 3-Oxostearoyl-[acp] + NADPH + H+ <=> (3R)-3-Hydroxyoctadecanoyl-[acyl-carrier protein] + NADP+ (R07763, EC 1.1.1.100). Catalysed by 3-oxoacyl-[acyl-carrier protein] reductase: HL652_00920, HL652_03045, HL652_16380, HL652_17040, HL652_17150, fabG, HL652_21335.
* Long-chain fatty acid => Long-chain acyl-CoA. ATP + Long-chain fatty acid + CoA <=> AMP + Diphosphate + Long-chain acyl-CoA (R00390, EC 6.2.1.3). Catalysed by long-chain-fatty-acid---CoA ligase: HL652_03170, HL652_06525.

Other genes on the map
* HL652_08635: acyl carrier protein [K02078]

Modules complete in this genome
* beta-Oxidation, acyl-CoA synthesis (M00086)
